Organism: Ignavigranum ruoffiae. Proteins placed by automatic annotation (unreviewed entries).

Other members. Genes: SAMN04488558_104134 (A0A1H9CSL6)

Pathway: butanoate metabolism (lipid metabolism) in Ignavigranum ruoffiae.
